Organism: Lupinus albus
Source: MapMan bin assignment (PLAZA 5.0)

Genes assigned to this bin (1):
- Lalb_Chr05g0220571

MapMan bin: Protein modification > phosphorylation > protein aspartate phosphatase superfamily > phosphatase (EYA)
Identifier: 18.4.26.2
Parent bin: Protein modification > phosphorylation > protein aspartate phosphatase superfamily
